Organism: Halovivax asiaticus JCM 14624. Proteins placed by automatic annotation (unreviewed entries).

Member: tRNA-guanine(15) transglycosylase (EC 2.4.2.48). Genes: tgtA (C479_05243, M0BMR6)
  guanosine(15) in tRNA + 7-cyano-7-carbaguanine = 7-cyano-7-carbaguanosine(15) in tRNA + guanine [RHEA:43164]
Other members. Genes: C479_05228 (M0BPE4)

Pathway: archaeosine-tRNA biosynthesis (trna modification) in Halovivax asiaticus JCM 14624.
